# Vitamin B6 metabolism - Metabacillus elymi
KEGG pathway meku00750
Organism: Metabacillus elymi (Prokaryotes > Bacteria > Bacilli > Metabacillus)
The steps and any description are KEGG's general ones. This genome's genes are matched to them by orthology.
Class: Metabolism > Metabolism of cofactors and vitamins

Reactions:
- 2-Oxo-3-hydroxy-4-phosphobutanoate <=> O-Phospho-4-hydroxy-L-threonine. O-Phospho-4-hydroxy-L-threonine + 2-Oxoglutarate <=> 2-Oxo-3-hydroxy-4-phosphobutanoate + L-Glutamate (R05085, EC 2.6.1.52). Catalysed by phosphoserine aminotransferase: serC (HUW50_12895).
- D-Ribose 5-phosphate + D-Glyceraldehyde 3-phosphate + L-Glutamine => Pyridoxal phosphate. D-Ribose 5-phosphate + D-Glyceraldehyde 3-phosphate + L-Glutamine <=> Pyridoxal phosphate + L-Glutamate + 3 H2O + Orthophosphate (R10089, EC 4.3.3.6). Catalysed by pyridoxal 5'-phosphate synthase pdxS subunit: pdxS (HUW50_09275); pyridoxal 5'-phosphate synthase pdxT subunit: pdxT (HUW50_09280).
- O-Phospho-4-hydroxy-L-threonine => 4-Hydroxy-L-threonine. O-Phospho-4-hydroxy-L-threonine + H2O <=> 4-Hydroxy-L-threonine + Orthophosphate (R05086, EC 4.2.3.1). Catalysed by threonine synthase: HUW50_04700.
- Pyridoxal => Pyridoxal phosphate. ATP + Pyridoxal <=> ADP + Pyridoxal phosphate (R00174, EC 2.7.1.35). Catalysed by pyridoxine kinase: pdxK (HUW50_23870).
- Pyridoxine => Pyridoxine phosphate. ATP + Pyridoxine <=> ADP + Pyridoxine phosphate (R01909, EC 2.7.1.35). Catalysed by pyridoxine kinase: pdxK.
- Pyridoxamine => Pyridoxamine phosphate. ATP + Pyridoxamine <=> ADP + Pyridoxamine phosphate (R02493, EC 2.7.1.35). Catalysed by pyridoxine kinase: pdxK.

Modules complete in this genome:
- Pyridoxal phosphate biosynthesis, R5P + glyceraldehyde-3P + glutamine => pyridoxal-P (M00916)
